One subsystem of AGORA2 Ruminococcus gnavus ATCC 29149, a genome-scale metabolic model of Ruminococcus gnavus ATCC 29149, version 2.01: 15 reactions and 12 genes.

1. L-aspartate oxidase, EC 1.4.3.16
   L-aspartate + H2O + O2 -> Hydrogen peroxide + Ammonium + Oxaloacetate  (cytosol)
   Genes: 411470.6.peg.3290

2. L-aspartate oxidase, EC 1.4.3.16
   L-aspartate + O2 -> Hydrogen peroxide + H+ + Iminoaspartate  (cytosol)
   Genes: 411470.6.3290.peg

3. quinolinate synthase, EC 4.1.99.-
   Dihydroxyacetone phosphate + Iminoaspartate -> 2 H2O + phosphate + quinolinate(2-)  (cytosol)
   Genes: 411470.6.3289.peg

4. Nicotinate-Nucleotide Diphosphorylase (Carboxylating), EC 2.4.2.19
   2 H+ + 5-Phospho-alpha-D-ribose 1-diphosphate + quinolinate(2-) -> CO2 + Nicotinate D-ribonucleotide + Diphosphate  (cytosol)
   Genes: 411470.6.3291.peg

5. Nicotinate-Nucleotide Adenylyltransferase, EC 2.7.7.1, 2.7.7.18
   ATP + H+ + Nicotinate D-ribonucleotide -> Deamino-NAD+ + Diphosphate  (cytosol)
   Genes: 411470.6.1686.peg

6. NAD synthase (nh3), EC 6.3.1.5, 6.3.5.1
   ATP + Deamino-NAD+ + Ammonium -> AMP + H+ + NAD+ + Diphosphate  (cytosol)
   Genes: 411470.6.3200.peg

7. NAD Synthase (Glutamine-Hydrolysing), EC 6.3.5.1
   ATP + Deamino-NAD+ + L-glutamine + H2O -> AMP + L-glutamate + H+ + NAD+ + Diphosphate  (cytosol)
   Genes: 411470.6.peg.3200

8. Nicotinate-nucleotide dimethylbenzimidazole phosphoribosyltransferase, EC 2.4.2.21
   5,6-Dimethylbenzimidazole + Nicotinate D-ribonucleotide -> N1-(5-Phospho-alpha-D-ribosyl)-5,6-dimethylbenzimidazole + H+ + Nicotinate  (cytosol)
   Genes: 411470.6.peg.2887

9. NAPRTase, EC 2.4.2.11
   H+ + Nicotinate + 5-Phospho-alpha-D-ribose 1-diphosphate -> Nicotinate D-ribonucleotide + Diphosphate  (cytosol)
   Genes: 411470.6.peg.1166

10. nucleotide phosphatase, EC 2.4.2.1
   H+ + Nicotinate + alpha-D-Ribose 1-phosphate <-> Nicotinate D-ribonucleoside + phosphate  (cytosol)
   Genes: 411470.6.peg.2221

11. L-aspartate oxidase, EC 1.4.3.16
   L-aspartate + FMN -> Reduced FMN + H+ + Iminoaspartate  (cytosol)
   Genes: 411470.6.peg.3290

12. NAD Kinase, EC 2.7.1.23
   ATP + NAD+ -> ADP + H+ + NADP+  (cytosol)
   Genes: 411470.6.peg.219

13. NAD kinase (dTTP), EC 2.7.1.23
   dTTP + NAD+ -> dTDP + H+ + NADP+  (cytosol)
   Genes: 411470.6.peg.219

14. Purine-Nucleoside Phosphorylase, EC 2.4.2.-, 2.4.2.1
   phosphate + N-Ribosylnicotinamide <-> H+ + Nicotinamide + alpha-D-Ribose 1-phosphate  (cytosol)
   Genes: 411470.6.peg.2221

15. nicotinamidase, EC 3.5.1.19
   H2O + Nicotinamide -> Nicotinate + Ammonium  (cytosol)
   Genes: 411470.6.peg.2080

Subsystem: NAD metabolism